A KEGG organism pathway
Organism: Azospirillum thiophilum (Prokaryotes > Bacteria > Alphaproteobacteria > Azospirillum)
Genes are placed on KEGG's reference pathway by orthology. The organism may not use every step.

Reaction sequence 1
1) Phosphoenolpyruvate + D-Erythrose 4-phosphate => 2-Dehydro-3-deoxy-D-arabino-heptonate 7-phosphate. Phosphoenolpyruvate + D-Erythrose 4-phosphate + H2O <=> 2-Dehydro-3-deoxy-D-arabino-heptonate 7-phosphate + Orthophosphate (R01826, EC 2.5.1.54). Catalysed by 3-deoxy-7-phosphoheptulonate synthase: AL072_21365.
2) 2-Dehydro-3-deoxy-D-arabino-heptonate 7-phosphate => 3-Dehydroquinate. 2-Dehydro-3-deoxy-D-arabino-heptonate 7-phosphate <=> 3-Dehydroquinate + Orthophosphate (R03083, EC 4.2.3.4). Catalysed by 3-dehydroquinate synthase: AL072_04155, aroB (AL072_29515).
3) 3-Dehydroquinate <=> 3-Dehydroshikimate. 3-Dehydroquinate <=> 3-Dehydroshikimate + H2O (R03084, EC 4.2.1.10). Catalysed by 3-dehydroquinate dehydratase II: AL072_09890.
4) 3-Dehydroshikimate <=> Shikimate. Shikimate + NADP+ <=> 3-Dehydroshikimate + NADPH + H+ (R02413, EC 1.1.1.25). Catalysed by shikimate dehydrogenase: AL072_04540, AL072_04655.
5) Shikimate => Shikimate 3-phosphate. ATP + Shikimate <=> ADP + Shikimate 3-phosphate (R02412, EC 2.7.1.71). Catalysed by shikimate kinase: AL072_04150.
6) Shikimate 3-phosphate <=> 5-O-(1-Carboxyvinyl)-3-phosphoshikimate. Phosphoenolpyruvate + Shikimate 3-phosphate <=> Orthophosphate + 5-O-(1-Carboxyvinyl)-3-phosphoshikimate (R03460, EC 2.5.1.19). Catalysed by 3-phosphoshikimate 1-carboxyvinyltransferase: AL072_02420.
7) 5-O-(1-Carboxyvinyl)-3-phosphoshikimate => Chorismate. 5-O-(1-Carboxyvinyl)-3-phosphoshikimate <=> Chorismate + Orthophosphate (R01714, EC 4.2.3.5). Catalysed by chorismate synthase: AL072_07880.

Reaction sequence 2
1) Chorismate => Anthranilate. Chorismate + Ammonia <=> Anthranilate + Pyruvate + H2O (R00985, EC 4.1.3.27). Catalysed by anthranilate synthase component I: AL072_13575; anthranilate synthase component II: AL072_11630; anthranilate synthase: AL072_13075. Alternatively: Chorismate + L-Glutamine <=> Anthranilate + Pyruvate + L-Glutamate (R00986, EC 4.1.3.27). Catalysed by anthranilate synthase component I: AL072_13575; anthranilate synthase component II: AL072_11630; anthranilate synthase: AL072_13075.
2) Anthranilate <=> N-(5-Phospho-D-ribosyl)anthranilate. N-(5-Phospho-D-ribosyl)anthranilate + Diphosphate <=> Anthranilate + 5-Phospho-alpha-D-ribose 1-diphosphate (R01073, EC 2.4.2.18). Catalysed by anthranilate phosphoribosyltransferase: AL072_11625.
3) N-(5-Phospho-D-ribosyl)anthranilate <=> 1-(2-Carboxyphenylamino)-1-deoxy-D-ribulose 5-phosphate (R03509, EC 5.3.1.24). Catalysed by phosphoribosylanthranilate isomerase: AL072_05605.
4) 1-(2-Carboxyphenylamino)-1-deoxy-D-ribulose 5-phosphate <=> Indoleglycerol phosphate. 1-(2-Carboxyphenylamino)-1-deoxy-D-ribulose 5-phosphate <=> Indoleglycerol phosphate + CO2 + H2O (R03508, EC 4.1.1.48). Catalysed by indole-3-glycerol phosphate synthase: AL072_11620.
5) Indoleglycerol phosphate <=> L-Tryptophan. L-Serine + Indoleglycerol phosphate <=> L-Tryptophan + D-Glyceraldehyde 3-phosphate + H2O (R02722, EC 4.2.1.20). Catalysed by tryptophan synthase alpha chain: trpA (AL072_04090); tryptophan synthase beta chain: AL072_04095.

Reaction sequence 3
1) Chorismate <=> Prephenate (R01715, EC 5.4.99.5). Catalysed by chorismate mutase / prephenate dehydratase: AL072_20530.
2) Prephenate => Phenylpyruvate. Prephenate <=> Phenylpyruvate + H2O + CO2 (R01373, EC 4.2.1.51). Catalysed by prephenate dehydratase: AL072_06170; chorismate mutase / prephenate dehydratase: AL072_20530.
3) Phenylpyruvate <=> L-Phenylalanine. L-Phenylalanine + 2-Oxoglutarate <=> Phenylpyruvate + L-Glutamate (R00694, EC 2.6.1.1, 2.6.1.57, 2.6.1.9). Catalysed by aspartate aminotransferase: AL072_05305; histidinol-phosphate aminotransferase: AL072_13290, AL072_20525; aromatic-amino-acid transaminase: AL072_17280.

Reaction sequence 4
1) Chorismate <=> Prephenate. Reaction R01715 (AL072_20530), as in step 1 of reaction sequence 3.
2) Prephenate => L-Arogenate. Oxaloacetate + L-Arogenate <=> L-Aspartate + Prephenate (R01731, EC 2.6.1.57). Catalysed by aromatic-amino-acid transaminase: AL072_17280.
3) L-Arogenate => L-Tyrosine. L-Arogenate + NAD+ <=> L-Tyrosine + CO2 + NADH + H+ (R00732, EC 1.3.1.43). Catalysed by cyclohexadieny/prephenate dehydrogenase: AL072_23515.

Reaction sequence 5
1) Chorismate <=> Prephenate. Reaction R01715 (AL072_20530), as in step 1 of reaction sequence 3.
2) Prephenate <=> 3-(4-Hydroxyphenyl)pyruvate. Prephenate + NAD+ <=> 3-(4-Hydroxyphenyl)pyruvate + CO2 + NADH + H+ (R01728, EC 1.3.1.12). Catalysed by cyclohexadieny/prephenate dehydrogenase: AL072_23515.
3) 3-(4-Hydroxyphenyl)pyruvate <=> L-Tyrosine. L-Tyrosine + 2-Oxoglutarate <=> 3-(4-Hydroxyphenyl)pyruvate + L-Glutamate (R00734, EC 2.6.1.1, 2.6.1.57, 2.6.1.9). Catalysed by aspartate aminotransferase: AL072_05305; histidinol-phosphate aminotransferase: AL072_13290, AL072_20525; aromatic-amino-acid transaminase: AL072_17280.

Further reactions
L-Arogenate => L-Phenylalanine. L-Arogenate <=> L-Phenylalanine + H2O + CO2 (R00691, EC 4.2.1.51). Catalysed by prephenate dehydratase: AL072_06170; chorismate mutase / prephenate dehydratase: AL072_20530.
Indoleglycerol phosphate <=> Indole. Indoleglycerol phosphate <=> Indole + D-Glyceraldehyde 3-phosphate (R02340, EC 4.2.1.20). Catalysed by tryptophan synthase alpha chain: trpA; tryptophan synthase beta chain: AL072_04095.
Indole => L-Tryptophan. L-Serine + Indole <=> L-Tryptophan + H2O (R00674, EC 4.2.1.20). Catalysed by tryptophan synthase alpha chain: trpA; tryptophan synthase beta chain: AL072_04095.

Compounds on the reference map, across all species
Phosphoenolpyruvate; L-Tryptophan; L-Phenylalanine; L-Tyrosine; Anthranilate; 5-Phospho-alpha-D-ribose 1-diphosphate; Phenylpyruvate; 3,4-Dihydroxybenzoate; Chorismate; Prephenate; D-Erythrose 4-phosphate; Quinate; D-Fructose 1,6-bisphosphate; L-Aspartate 4-semialdehyde; Indole; Shikimate; 3-Hydroxybenzoate; L-Arogenate; 3-Dehydroquinate; D-Fructose 1-phosphate; 3-(4-Hydroxyphenyl)pyruvate; 5-O-(1-Carboxyvinyl)-3-phosphoshikimate; 1-(2-Carboxyphenylamino)-1-deoxy-D-ribulose 5-phosphate; 3-Dehydroshikimate; Shikimate 3-phosphate; Indoleglycerol phosphate; N-(5-Phospho-D-ribosyl)anthranilate; 2-Dehydro-3-deoxy-D-arabino-heptonate 7-phosphate; 6-Deoxy-5-ketofructose 1-phosphate; 2-Amino-3,7-dideoxy-D-threo-hept-6-ulosonic acid; L-Homophenylalanine; 2-Oxo-4-phenylbutyric acid; 2-Benzylmalic acid; 3-Benzylmalic acid; (4R,5R)-4,5-Dihydroxycyclohexa-1(6),2-diene-1-carboxylate

This pathway is Phenylalanine, tyrosine and tryptophan biosynthesis - Azospirillum thiophilum.
KEGG pathway ati00400
Class: Metabolism > Amino acid metabolism

Modules complete in this genome
Shikimate pathway, phosphoenolpyruvate + erythrose-4P => chorismate (M00022)
Tryptophan biosynthesis, chorismate => tryptophan (M00023)
Phenylalanine biosynthesis, chorismate => phenylpyruvate => phenylalanine (M00024)
Tyrosine biosynthesis, chorismate => arogenate => tyrosine (M00040)

Related pathways
Glycolysis / Gluconeogenesis; Pentose phosphate pathway; Ubiquinone and other terpenoid-quinone biosynthesis; Tyrosine metabolism; Phenylalanine metabolism; Benzoate degradation; Tryptophan metabolism; Carbon fixation in photosynthetic organisms; Folate biosynthesis
